phosphatidylethanolamine biosynthesis II

Organism: Carica papaya
Source: PapayaCyc enzyme list, placed on PMN pathways by enzyme name (computationally predicted pathway/genome database)

Identifier: PWY4FS-6
Synonyms: Kennedy pathway
Pathway class: Phosphatidylethanolamine Biosynthesis
Evidence in the reference record: computational

Summary (from the reference record of this pathway):
Phospholipids are the major structural components of biological membranes in plants, animals, and yeasts. In plants, phospholipids predominate extra-chloroplast membranes including the plasma membrane, mitochondria membrane, endoplasmic reticulum, and microsomal membrane, with phosphatidylcholine and phosphatidylethanolamine being the major constituents. Phospholipids are mostly synthesized in the endoplasmic reticulum membrane. Once synthesized, they are transported to other phospholipid containing membranes. There are at least three different pathways contribute to phosphatidylethanolamine biosynthesis, the decarboxylation pathway (phosphatidylserine and phosphatidylethanolamine biosynthesis I), the phosphoethanolamine transfer pathway (depicted here), and the base (head group) exchange reaction (a phosphatidylethanolamine + L-serine <=> a phosphatidylserine + ethanolamine). The phosphoethanolamine transfer pathway (this one) is believed to be the major pathway in phosphatidylserine biosynthesis.

Steps:
1. H+ + L-serine => ethanolamine + CO2 (EC 4.1.1; RXN-5641)
   no enzyme is linked to this step in the database
2. ethanolamine + ATP => H+ + O-phosphoethanolamine + ADP (EC 2.7.1.82; ETHANOLAMINE-KINASE-RXN)
   enzyme: ethanolamine kinase, encoded by EVM.TU.SUPERCONTIG_26.103, EVM.TU.SUPERCONTIG_75.48
3. H+ + O-phosphoethanolamine + CTP => CDP-ethanolamine + diphosphate (EC 2.7.7.14; 2.7.7.14-RXN)
   enzyme: ethanolamine-phosphate cytidylyltransferase, encoded by EVM.TU.SUPERCONTIG_322.1, evm.TU.contig_28877.1, EVM.TU.SUPERCONTIG_115.43
4. a 1,2-diacyl-sn-glycerol + CDP-ethanolamine => a phosphatidylethanolamine + CMP + H+ (EC 2.7.8.1; ETHANOLAMINEPHOSPHOTRANSFERASE-RXN)
   enzyme: 1,2-diacyl-sn-glycerol ethanolaminephosphotransferase, encoded by EVM.TU.SUPERCONTIG_1.262

Genes (6): EVM.TU.SUPERCONTIG_26.103, EVM.TU.SUPERCONTIG_75.48, EVM.TU.SUPERCONTIG_322.1, evm.TU.contig_28877.1, EVM.TU.SUPERCONTIG_115.43, EVM.TU.SUPERCONTIG_1.262
